MapMan bin: Photosynthesis > photophosphorylation > chlororespiration > NADH dehydrogenase-like (NDH) complex > subcomplex A > component NdhI
Species: Oropetium thomaeum
Database: MapMan bin assignment (PLAZA 5.0)
Identifier: 1.1.8.1.2.2
Parent bin: Photosynthesis > photophosphorylation > chlororespiration > NADH dehydrogenase-like (NDH) complex > subcomplex A

Genes assigned to this bin (4):
Ot_Un168_gn40559, Ot_Un3_gn40885, Ot_Un136_gn40116, Ot_Un9_gn41194
